Phosphate and sulfur in Lampropedia cohaerens CT6
Subsystem of EMBL GEMs Lampropedia cohaerens CT6, a genome-scale metabolic model of Lampropedia cohaerens CT6. It holds 3 reactions and 1 gene.
The model file names no subsystems; reactions are grouped by the subsystem or pathway that their identifiers have in BiGG, VMH, KEGG or MetaCyc, so a group may be only a fragment of its pathway.

reaction | equation | compartment | EC | gene rule | PMID
FMN dependent monooxygenase  hexanesulfonate | O2 + Flavin mononucleotide reduced + Hexanesulfonate → FMN + H+ + H2O + Sulfite + Hexanal | cytosol | - | - | -
Sulfite reductase  NADPH2 | 4 H+ + 3 NADPH + Sulfite → 3 H2O + Hydrogen sulfide + 3 NADP+ | cytosol | 1.8.1.2 | WP_046740732.1 | -
FMN dependent monooxygenase  taurine | O2 + Taurine + Flavin mononucleotide reduced → FMN + H+ + H2O + Sulfite + Aminoacetaldehyde | cytosol | - | - | -